EMBL GEMs Bacillus alkalitelluris 10368: Tyrosine metabolism
Organism: Bacillus alkalitelluris 10368
3 reactions and 1 gene.
The model file names no subsystems; reactions are grouped by the subsystem or pathway that their identifiers have in BiGG, VMH, KEGG or MetaCyc, so a group may be only a fragment of its pathway.

1. 4 carboxy 2 hydroxymuconate 6 semialdehyde dehydrogenase, EC 1.2.1.60
   H2O + NAD+ + 2-Hydroxy-5-carboxymethylmuconate-Semialdehyde → 2 H+ + NADH + 5-Carboxymethyl-2-hydroxymuconate  (cytosol)

2. 2-hydroxyhepta-2,4-diene-1,7-dioate isomerase
   2-Hydroxyhepta-2-4-dienedioate ⇌ 2-Oxohept-3-ene-1,7-dioate  (cytosol)
   Genes: WP_088076750.1

3. 2-oxo-hept-3-ene-1,7-dioate hydratase, EC 4.2.1.-
   H2O + 2-Oxohept-3-ene-1,7-dioate → 2,4-Dihydroxyhept-2-enedioate  (cytosol)